EMBL GEMs Alloscardovia macacae UMA81212: Purine metabolism
Organism: Alloscardovia macacae UMA81212
3 reactions.
The model file names no subsystems; reactions are grouped by the subsystem or pathway that their identifiers have in BiGG, VMH, KEGG or MetaCyc, so a group may be only a fragment of its pathway.

1. Deoxyadenosine kinase, EC 2.7.1.76
   ATP + Deoxyadenosine → ADP + DAMP + H+  (cytosol)

2. Deoxyguanosine kinase, EC 2.7.1.113, 2.7.1.145, 2.7.1.74
   ATP + Deoxyguanosine → ADP + DGMP + H+  (cytosol)

3. Gnnuc, EC 3.2.2.8
   Guanosine + H2O → Guanine + D-Ribose  (cytosol)